Organism: Populus trichocarpa
Source: MapMan bin assignment (PLAZA 5.0)

Subunit a (4):
LOC7456350, LOC7470017, LOC7477645, LOC7490678

Subunit c (8):
- LOC7463152 (V-type proton ATPase 16 kDa proteolipid subunit)
- LOC7462970 (V-type proton ATPase subunit c''2)
- LOC7463989 (V-type proton ATPase subunit c1)
- LOC7495751 (V-type proton ATPase subunit c''2)
- LOC7453604 (V-type proton ATPase subunit c1)
- LOC7479700 (V-type proton ATPase subunit c2)
- LOC7493944 (V-type proton ATPase 16 kDa proteolipid subunit)
- LOC7495533 (V-type proton ATPase subunit c2)

Subunit d (1):
- LOC7495957 (V-type proton ATPase subunit d2)

Subunit e (2):
- LOC7471873 (V-type proton ATPase subunit e1)
- LOC7470820 (V-type proton ATPase subunit e1)

MapMan bin: Solute transport > primary active transport > V-type ATPase complex > membrane V0 subcomplex
Identifier: 24.1.1.1
Parent bin: Solute transport > primary active transport > V-type ATPase complex
Child terms with annotated genes: Solute transport > primary active transport > V-type ATPase complex > membrane V0 subcomplex > subunit a (4); Solute transport > primary active transport > V-type ATPase complex > membrane V0 subcomplex > subunit c (8); Solute transport > primary active transport > V-type ATPase complex > membrane V0 subcomplex > subunit d (1); Solute transport > primary active transport > V-type ATPase complex > membrane V0 subcomplex > subunit e (2)
